A KEGG organism pathway
Organism: Stenotrophomonas cyclobalanopsidis (Prokaryotes > Bacteria > other Gammaproteobacteria > Stenotrophomonas)
Derived from the reference map by orthology, which does not show that the pathway is active here.
Only part of this genome's gene assignments is listed here.

Reaction sequence 1 (genes listed for only part of it)
(1) D-Erythrose 4-phosphate <=> 4-Phospho-D-erythronate. Reaction R01825.
(2) 4-Phospho-D-erythronate <=> 2-Oxo-3-hydroxy-4-phosphobutanoate. Reaction R04210.
(3) 2-Oxo-3-hydroxy-4-phosphobutanoate <=> O-Phospho-4-hydroxy-L-threonine. O-Phospho-4-hydroxy-L-threonine + 2-Oxoglutarate <=> 2-Oxo-3-hydroxy-4-phosphobutanoate + L-Glutamate (R05085, EC 2.6.1.52). Catalysed by phosphoserine aminotransferase: serC (AB1723_07415).
(4) O-Phospho-4-hydroxy-L-threonine => 2-Amino-3-oxo-4-phosphonooxybutyrate. O-Phospho-4-hydroxy-L-threonine + NAD+ <=> 2-Amino-3-oxo-4-phosphonooxybutyrate + NADH + H+ (R05681, EC 1.1.1.262). Catalysed by 4-hydroxythreonine-4-phosphate dehydrogenase: pdxA (AB1723_18940).
(5) 2-Amino-3-oxo-4-phosphonooxybutyrate => 3-Amino-2-oxopropyl phosphate. 2-Amino-3-oxo-4-phosphonooxybutyrate <=> 3-Amino-2-oxopropyl phosphate + CO2 (R07406, EC 1.1.1.262). Catalysed by 4-hydroxythreonine-4-phosphate dehydrogenase: pdxA.
(6) 3-Amino-2-oxopropyl phosphate => Pyridoxine phosphate. Reaction R05838.
(7) Pyridoxine phosphate => Pyridoxal phosphate. Pyridoxine phosphate + Oxygen <=> Hydrogen peroxide + Pyridoxal phosphate (R00278, EC 1.4.3.5). Catalysed by pyridoxamine 5'-phosphate oxidase: pdxH (AB1723_09930).

Further reactions
O-Phospho-4-hydroxy-L-threonine => 4-Hydroxy-L-threonine. O-Phospho-4-hydroxy-L-threonine + H2O <=> 4-Hydroxy-L-threonine + Orthophosphate (R05086, EC 4.2.3.1). Catalysed by threonine synthase: thrC (AB1723_04720).
Pyridoxal => Pyridoxal phosphate. ATP + Pyridoxal <=> ADP + Pyridoxal phosphate (R00174, EC 2.7.1.35). Catalysed by pyridoxine kinase: pdxY (AB1723_04065).
Pyridoxine <=> Pyridoxal. Pyridoxine + Oxygen <=> Pyridoxal + Hydrogen peroxide (R01711, EC 1.4.3.5). Catalysed by pyridoxamine 5'-phosphate oxidase: pdxH.
Pyridoxine => Pyridoxine phosphate. ATP + Pyridoxine <=> ADP + Pyridoxine phosphate (R01909, EC 2.7.1.35). Catalysed by pyridoxine kinase: pdxY.
Pyridoxamine phosphate => Pyridoxal phosphate. Pyridoxamine phosphate + H2O + Oxygen <=> Pyridoxal phosphate + Ammonia + Hydrogen peroxide (R00277, EC 1.4.3.5). Catalysed by pyridoxamine 5'-phosphate oxidase: pdxH.
Pyridoxamine <=> Pyridoxal. Pyridoxamine + H2O + Oxygen <=> Pyridoxal + Ammonia + Hydrogen peroxide (R01710, EC 1.4.3.5). Catalysed by pyridoxamine 5'-phosphate oxidase: pdxH.
Pyridoxamine => Pyridoxamine phosphate. ATP + Pyridoxamine <=> ADP + Pyridoxamine phosphate (R02493, EC 2.7.1.35). Catalysed by pyridoxine kinase: pdxY.

Name of this pathway: Vitamin B6 metabolism - Stenotrophomonas cyclobalanopsidis
KEGG pathway scyc00750
Class: Metabolism > Metabolism of cofactors and vitamins
